Terpenoid biosynthesis in Aspergillus sclerotioniger CBS 115572

Class: Secondary metabolite biosynthesis. Proteins placed by automatic annotation (unreviewed entries).

Member: 4-hydroxybenzoate polyprenyltransferase (EC 2.5.1.39). Genes: BO94DRAFT_354914 (A0A317X849)
  an all-trans-polyprenyl diphosphate + 4-hydroxybenzoate = a 4-hydroxy-3-(all-trans-polyprenyl)benzoate + diphosphate [RHEA:44504]
Other members. Genes: BO94DRAFT_579696 (A0A317UWE8)
